Pathway: O-Antigen nucleotide sugar biosynthesis - Paracoccus methylovorus
KEGG pathway pmeh00541
Organism: Paracoccus methylovorus (Prokaryotes > Bacteria > Alphaproteobacteria > Paracoccus)
Genes are placed on KEGG's reference pathway by orthology. The organism may not use every step.
Class: Metabolism > Glycan biosynthesis and metabolism

The O-antigen is a repetitive glycan polymer with a repeat unit of two to six sugar residues, and comprises the outermost and immunogenic domain of the lipopolysaccharide (map00540). Most of the sugar residues are derived from nucleotide sugars and the genes for their biosynthesis seem to be well conserved among Gram-negative bacterial species. They include UDP-sugars synthesized from Glc-1P via UDP-Glc or from GlcNAc-1P via UDP-GlcNAc, GDP-sugars synthesized from Fru-6P via GDP-Man, and dTDP-sugars and CDP-sugars synthesized from Glc-1P via dTDP-Glc and CDP-Glc, respectively. CMP-sugars are also synthesized from UDP-GlcNAc. The O-antigen nucleotide sugar biosynthesis genes often form gene clusters with glycosyltransferase genes and other processing genes such as for translocation and polymerization.

## dTDP-L-Rha biosynthesis, Glc-1P => dTDP-L-Rha (module M00793, complete in this genome)
(1) D-Glucose 1-phosphate => dTDP-glucose. dTTP + D-Glucose 1-phosphate <=> Diphosphate + dTDP-glucose (R02328, EC 2.7.7.24). Catalysed by glucose-1-phosphate thymidylyltransferase: rfbA (JWJ88_18995), rfbA (JWJ88_07005).
(2) dTDP-glucose => dTDP-4-oxo-6-deoxy-D-glucose. dTDP-glucose <=> dTDP-4-oxo-6-deoxy-D-glucose + H2O (R06513, EC 4.2.1.46). Catalysed by dTDP-glucose 4,6-dehydratase: rfbB (JWJ88_19005), rfbB (JWJ88_07015).
(3) dTDP-4-oxo-6-deoxy-D-glucose <=> dTDP-4-dehydro-beta-L-rhamnose (R06514, EC 5.1.3.13). Catalysed by dTDP-4-dehydrorhamnose 3,5-epimerase: rfbC (JWJ88_19010), rfbC (JWJ88_07020).
(4) dTDP-4-dehydro-beta-L-rhamnose => dTDP-L-rhamnose. dTDP-L-rhamnose + NADP+ <=> dTDP-4-dehydro-beta-L-rhamnose + NADPH + H+ (R02777, EC 1.1.1.133). Catalysed by dTDP-4-dehydrorhamnose reductase: rfbD (JWJ88_19000), rfbD (JWJ88_07010).

## Further reactions
- UDP-glucose => UDP-glucuronate. UDP-glucose + H2O + 2 NAD+ <=> UDP-glucuronate + 2 NADH + 2 H+ (R00286, EC 1.1.1.22). Catalysed by UDPglucose 6-dehydrogenase: JWJ88_19015.
- D-Mannose 1-phosphate <=> GDP-mannose. GTP + D-Mannose 1-phosphate <=> Diphosphate + GDP-mannose (R00885, EC 2.7.7.13). Catalysed by mannose-1-phosphate guanylyltransferase / mannose-6-phosphate isomerase: JWJ88_05135.
- D-Glucose 1-phosphate <=> UDP-glucose. UTP + D-Glucose 1-phosphate <=> Diphosphate + UDP-glucose (R00289, EC 2.7.7.9). Catalysed by UTP--glucose-1-phosphate uridylyltransferase: JWJ88_08760.
- N-Acetyl-alpha-D-glucosamine 1-phosphate => UDP-N-acetyl-alpha-D-glucosamine. UTP + N-Acetyl-alpha-D-glucosamine 1-phosphate <=> Diphosphate + UDP-N-acetyl-alpha-D-glucosamine (R00416, EC 2.7.7.23). Catalysed by bifunctional UDP-N-acetylglucosamine pyrophosphorylase / glucosamine-1-phosphate N-acetyltransferase: glmU (JWJ88_02240).

## Other genes on the map
- galE (JWJ88_08755): UDP-glucose 4-epimerase GalE [K01784; EC 5.1.3.2]
- JWJ88_19655: NAD(P)-dependent oxidoreductase [K01784; EC 5.1.3.2]
- JWJ88_01845: NAD-dependent epimerase/dehydratase family protein [K01784; EC 5.1.3.2]
- JWJ88_11265: UDP-galactopyranose mutase [K01854; EC 5.4.99.9]
- JWJ88_11490: phosphomannomutase [K01840; EC 5.4.2.8]

## Compounds on the reference map, across all species
UDP-glucose; UDP-N-acetyl-alpha-D-glucosamine; UDP-alpha-D-galactose; D-Fructose 6-phosphate; GDP-mannose; D-Glucose 1-phosphate; CMP-N-acetylneuraminate; UDP-glucuronate; UDP-N-acetyl-D-galactosamine; N-Acetylneuraminate; D-Mannose 6-phosphate; GDP-L-fucose; CDP-glucose; UDP-D-galacturonate; D-Mannose 1-phosphate; N-Acetyl-D-mannosamine; dTDP-4-dehydro-beta-L-rhamnose; dTDP-glucose; UDP-N-acetyl-D-mannosamine; CDP-4-dehydro-6-deoxy-D-glucose; GDP-4-dehydro-6-deoxy-D-mannose; CDP-abequose; UDP-L-iduronate; GDP-6-deoxy-D-talose; GDP-6-deoxy-D-mannose; dTDP-6-deoxy-beta-L-talose; dTDP-L-rhamnose; CDP-3,6-dideoxy-D-glucose; CDP-3,6-dideoxy-D-mannose; UDP-alpha-D-galactofuranose; dTDP-4-amino-4,6-dideoxy-D-glucose; CDP-4-dehydro-3,6-dideoxy-D-glucose; dTDP-4-amino-4,6-dideoxy-D-galactose; N-Acetyl-alpha-D-glucosamine 1-phosphate; UDP-N-acetyl-2-amino-2-deoxy-D-glucuronate; UDP-2-acetamido-4-dehydro-2,6-dideoxyglucose; UDP-2-acetamido-4-amino-2,4,6-trideoxy-alpha-D-glucose; dTDP-4-acetamido-4,6-dideoxy-D-glucose; UDP-N-acetyl-D-mannosaminouronate; dTDP-D-fucose; dTDP-4-oxo-6-deoxy-D-glucose; dTDP-3-oxo-6-deoxy-D-glucose; dTDP-3-amino-3,6-dideoxy-D-glucose; UDP-N-acetyl-D-galactosaminuronic acid; CDP-4-dehydro-3,6-dideoxy-D-glucose epimer; CDP-ascarylose; UDP-2,3-diacetamido-2,3-dideoxy-alpha-D-glucuronate; UDP-2,3-diacetamido-2,3-dideoxy-alpha-D-mannuronate; UDP-2-acetamido-2,6-dideoxy-beta-L-arabino-hexos-4-ulose; dTDP-3-amino-3,6-dideoxy-alpha-D-galactopyranose; dTDP-3-dehydro-6-deoxy-alpha-D-galactopyranose; UDP-4-amino-4,6-dideoxy-N-acetyl-beta-L-altrosamine; UDP-2,4-bis(acetamido)-2,4,6-trideoxy-beta-L-altropyranose; 2,4-Bis(acetamido)-2,4,6-trideoxy-beta-L-altropyranose; Pseudaminic acid; CMP-pseudaminic acid; dTDP-3-acetamido-3,6-dideoxy-alpha-D-galactopyranose; UDP-2-acetamido-3-amino-2,3-dideoxy-alpha-D-glucuronate; UDP-2-acetamido-2-deoxy-alpha-D-ribo-hex-3-uluronate; dTDP-4-acetamido-4,6-dideoxy-alpha-D-galactose; GDP-4-dehydro-3,6-dideoxy-alpha-D-mannose; GDP-beta-L-colitose; GDP-4-amino-4,6-dideoxy-alpha-D-mannose; GDP-4-acetamido-4,6-dideoxy-alpha-D-mannose; dTDP-alpha-D-fucofuranose; UDP-2-acetamido-2,6-dideoxy-beta-L-talose; UDP-2-acetamido-2,6-dideoxy-beta-L-lyxo-4-hexulose; UDP-N-acetyl-beta-L-fucosamine; UDP-2-acetamido-2-deoxy-alpha-D-galacturonamide; UDP-2,3-dideoxy-2-acetamido-3-acetamidino-alpha-D-mannuronic acid; UDP-2-acetamido-4-(D-alanylamino)-2,4,6-trideoxy-alpha-D-glucopyranose; UDP-2-acetamido-4-(D-alanylamino)-2,4,6-trideoxy-alpha-D-mannopyranose; 2-Acetamido-4-(D-alanylamino)-2,4,6-trideoxy-D-mannopyranose; 5-N-Acetyl-7-N-(D-alanyl)-legionaminic acid; CMP-5-N-acetyl-7-N-(D-alanyl)-legionaminic acid; UDP-2,4-diacetamido-2,4,6-trideoxy-beta-L-idose; UDP-2,4-diacetamido-2,4,6-trideoxy-beta-L-gulose; 2,4-Diacetamido-2,4,6-trideoxy-beta-L-gulose; 5,7-Diacetamido-3,5,7,9-tetradeoxy-L-glycero-D-galacto-non-2-ulosonic acid; CMP-5,7-diacetamido-3,5,7,9-tetradeoxy-L-glycero-D-galacto-non-2-ulosonic acid; dTDP-3-acetamido-3,6-dideoxy-alpha-D-glucose; UDP-2-acetamido-2,6-dideoxy-beta-L-mannose; UDP-2-acetamido-2,6-dideoxy-beta-L-glucose; UDP-2-acetamido-2,6-dideoxy-alpha-D-galactose; UDP-2-acetamido-2,6-dideoxy-alpha-D-glucose; UDP-2,6-dideoxy-2-acetamidino-beta-L-galactose; UDP-4-amino-4,6-dideoxy-N-acetyl-beta-L-idosamine; GDP-N-formyl-alpha-D-perosamine; UDP-2-acetamido-4-amino-2,4,6-trideoxy-D-galactose; UDP-2-acetamido-2-deoxy-L-altruronic acid

## Modules complete in this genome
- dTDP-L-Rha biosynthesis, Glc-1P => dTDP-L-Rha (M00793)

## Related pathways
- Amino sugar and nucleotide sugar metabolism
